Lysine degradation - Aminipila butyrica
KEGG pathway abut00310
Organism: Aminipila butyrica (Prokaryotes > Bacteria > Clostridia > Aminipila)
Projected from a reference pathway through KEGG orthologs, so not all of it need apply to this organism.
Class: Metabolism > Amino acid metabolism

## Reactions
* Acetoacetyl-CoA => Acetyl-CoA. 2 Acetyl-CoA <=> CoA + Acetoacetyl-CoA (R00238, EC 2.3.1.9). Catalysed by acetyl-CoA C-acetyltransferase: Ami103574_00855, Ami103574_04925, Ami103574_14260, Ami103574_15495.
* Enzyme N6-(dihydrolipoyl)lysine => Enzyme N6-(lipoyl)lysine. Enzyme N6-(dihydrolipoyl)lysine + NAD+ <=> Enzyme N6-(lipoyl)lysine + NADH + H+ (R07618, EC 1.8.1.4). Catalysed by dihydrolipoyl dehydrogenase: lpdA (Ami103574_11100).
* L-Lysine <=> (3S)-3,6-Diaminohexanoate (R00461, EC 5.4.3.2). Catalysed by lysine 2,3-aminomutase: ablA (Ami103574_15005).
* (3S)-3,6-Diaminohexanoate <=> (3S,5S)-3,5-Diaminohexanoate (R03275, EC 5.4.3.3). Catalysed by beta-lysine 5,6-aminomutase alpha subunit: Ami103574_14990; beta-lysine 5,6-aminomutase beta subunit: Ami103574_14985.
* (3S,5S)-3,5-Diaminohexanoate <=> (S)-5-Amino-3-oxohexanoic acid. (3S,5S)-3,5-Diaminohexanoate + H2O + NAD+ <=> (S)-5-Amino-3-oxohexanoic acid + Ammonia + NADH + H+ (R03349, EC 1.4.1.11). Catalysed by L-erythro-3,5-diaminohexanoate dehydrogenase: Ami103574_15010, Ami103574_15015.
* (S)-5-Amino-3-oxohexanoic acid => Acetoacetate + L-3-Aminobutyryl-CoA. (S)-5-Amino-3-oxohexanoic acid + Acetyl-CoA <=> L-3-Aminobutyryl-CoA + Acetoacetate (R10564, EC 2.3.1.247). Catalysed by 3-keto-5-aminohexanoate cleavage enzyme: Ami103574_00410, Ami103574_00875, Ami103574_04915, Ami103574_06350, Ami103574_07060, Ami103574_08060.
* L-3-Aminobutyryl-CoA => Crotonoyl-CoA. L-3-Aminobutyryl-CoA <=> Crotonoyl-CoA + Ammonia (R03030, EC 4.3.1.14). Catalysed by 3-aminobutyryl-CoA ammonia-lyase: Ami103574_15025.
* Acetoacetate + Butanoyl-CoA => Acetoacetyl-CoA. Butanoyl-CoA + Acetoacetate <=> Butanoic acid + Acetoacetyl-CoA (R01365, EC 2.8.3.9). Catalysed by acetate CoA/acetoacetate CoA-transferase alpha subunit: Ami103574_00415, Ami103574_03935, Ami103574_04930, Ami103574_06340, Ami103574_14270, Ami103574_14980; acetate CoA/acetoacetate CoA-transferase beta subunit: Ami103574_00420, Ami103574_03940, Ami103574_04935, Ami103574_06335, Ami103574_14265, Ami103574_14975.
* D-Lysine <=> (2R,5S)-2,5-Diaminohexanoate (R02852, EC 5.4.3.3). Catalysed by beta-lysine 5,6-aminomutase alpha subunit: Ami103574_14990; beta-lysine 5,6-aminomutase beta subunit: Ami103574_14985.
* (2R,5S)-2,5-Diaminohexanoate <=> 2-Amino-5-oxohexanoate. (2R,5S)-2,5-Diaminohexanoate + H2O + NAD+ <=> 2-Amino-5-oxohexanoate + Ammonia + NADH + H+ (R04687, EC 1.4.1.12). Catalysed by 2,4-diaminopentanoate dehydrogenase: Ami103574_00595.
* (2R,5S)-2,5-Diaminohexanoate <=> 2-Amino-5-oxohexanoate. (2R,5S)-2,5-Diaminohexanoate + H2O + NADP+ <=> 2-Amino-5-oxohexanoate + Ammonia + NADPH + H+ (R04688, EC 1.4.1.12). Catalysed by 2,4-diaminopentanoate dehydrogenase: Ami103574_00595.
* D-Lysine => Cadaverine. D-Lysine <=> Cadaverine + CO2 (R12305, EC 4.1.1.116). Catalysed by D-ornithine/D-lysine decarboxylase: Ami103574_10075.
* 4-Trimethylammoniobutanal => 4-Trimethylammoniobutanoate. 4-Trimethylammoniobutanal + NAD+ + H2O <=> 4-Trimethylammoniobutanoate + NADH + H+ (R03283, EC 1.2.1.3). Catalysed by aldehyde dehydrogenase (NAD+): Ami103574_10630.
